Pathway: Oxidative phosphorylation - Nocardia otitidiscaviarum
KEGG pathway nod00190
Organism: Nocardia otitidiscaviarum (Prokaryotes > Bacteria > Actinomycetota > Nocardia)
Genes are placed on KEGG's reference pathway by orthology. The organism may not use every step.
Class: Metabolism > Energy metabolism

Reactions
- Succinate + Quinone => Fumarate + Hydroquinone. Quinone + Succinate <=> Hydroquinone + Fumarate (R02164, EC 1.3.5.1). Catalysed by succinate dehydrogenase flavoprotein subunit: FOH10_25825, FOH10_31975; succinate dehydrogenase iron-sulfur subunit: FOH10_25830, FOH10_31970; succinate dehydrogenase cytochrome b subunit: sdhC (FOH10_25815); succinate dehydrogenase membrane anchor subunit: FOH10_25820.
- Ubiquinone + NADH + H+ => Ubiquinol + NAD+. Ubiquinone + NADH + H+ + 4 H+ <=> Ubiquinol + NAD+ + 4 H+ (R11945, EC 7.1.1.2). Catalysed by NADH-quinone oxidoreductase subunit A: FOH10_10500, FOH10_13730; NADH-quinone oxidoreductase subunit B: FOH10_13735; NADH-quinone oxidoreductase subunit C: FOH10_13740; NADH-quinone oxidoreductase subunit D: FOH10_13745; NADH-quinone oxidoreductase subunit E: nuoE (FOH10_13750); NADH-quinone oxidoreductase subunit F: FOH10_14950, nuoF (FOH10_13755); NADH-quinone oxidoreductase subunit G: FOH10_13760; NADH-quinone oxidoreductase subunit H: nuoH (FOH10_13765), FOH10_10510; NADH-quinone oxidoreductase subunit J: FOH10_13770, FOH10_10515; NADH-quinone oxidoreductase subunit K: nuoK (FOH10_13775); NADH-quinone oxidoreductase subunit L: nuoL (FOH10_13780), FOH10_10525; NADH-quinone oxidoreductase subunit M: FOH10_13785, FOH10_10530; NADH-quinone oxidoreductase subunit N: nuoN (FOH10_13790), FOH10_10535; NAD(P)H-quinone oxidoreductase subunit 4L: nuoK (FOH10_10520).

Other genes on the map
- FOH10_12200: NAD(P)/FAD-dependent oxidoreductase [K03885; EC 1.6.5.9]
- FOH10_11855: NAD(P)/FAD-dependent oxidoreductase [K03885; EC 1.6.5.9]
- FOH10_22095: NAD(P)/FAD-dependent oxidoreductase [K03885; EC 1.6.5.9]
- FOH10_13815: FAD-dependent oxidoreductase [K03885; EC 1.6.5.9]
- FOH10_05555: FAD-dependent oxidoreductase [K03885; EC 1.6.5.9]
- FOH10_32465: oxidoreductase [K03885; EC 1.6.5.9]
- FOH10_02380: oxidoreductase [K03885; EC 1.6.5.9]
- FOH10_33740: oxidoreductase [K03885; EC 1.6.5.9]
- FOH10_08210: ubiquinol-cytochrome c reductase iron-sulfur subunit [K03890; EC 7.1.1.8]
- FOH10_32455: cytochrome bc complex cytochrome b subunit [K03891; EC 7.1.1.8]
- FOH10_08205: cytochrome bc complex cytochrome b subunit [K03891; EC 7.1.1.8]
- FOH10_30305: cytochrome bc complex cytochrome b subunit [K03891; EC 7.1.1.8]
- FOH10_08215: c-type cytochrome [K03889; EC 7.1.1.8]
- FOH10_16785: protoheme IX farnesyltransferase [K02257; EC 2.5.1.141]
- FOH10_08070: cytochrome c oxidase subunit 4 [K27109; EC 7.1.1.9]
- FOH10_08220: heme-copper oxidase subunit III [K02276; EC 7.1.1.9]
- ctaD (FOH10_19705): cytochrome c oxidase subunit I [K02274; EC 7.1.1.9]
- ctaD (FOH10_32990): cytochrome c oxidase subunit I [K02274; EC 7.1.1.9]
- ctaD (FOH10_12655): cytochrome c oxidase subunit I [K02274; EC 7.1.1.9]
- ctaD (FOH10_27480): cytochrome c oxidase subunit I [K02274; EC 7.1.1.9]
- ctaD (FOH10_22230): cytochrome c oxidase subunit I [K02274; EC 7.1.1.9]
- FOH10_08065: cytochrome c oxidase subunit II [K02275; EC 7.1.1.9]
- FOH10_16400: heme A synthase [K02259; EC 1.17.99.9]
- FOH10_28080: cytochrome ubiquinol oxidase subunit I [K00425; EC 7.1.1.7]
- cydB (FOH10_28075): cytochrome d ubiquinol oxidase subunit II [K00426; EC 7.1.1.7]
- FOH10_24975: F0F1 ATP synthase subunit alpha [K02111; EC 7.1.2.2, 7.2.2.1]
- atpD (FOH10_24965): F0F1 ATP synthase subunit beta [K02112; EC 7.1.2.2, 7.2.2.1]
- FOH10_24970: F0F1 ATP synthase subunit gamma [K02115]
- FOH10_24980: F0F1 ATP synthase subunit delta [K02113]
- FOH10_24960: F0F1 ATP synthase subunit epsilon [K02114]
- atpB (FOH10_24995): F0F1 ATP synthase subunit A [K02108]
- FOH10_24985: F0F1 ATP synthase subunit B [K02109]
- FOH10_24990: ATP synthase F0 subunit C [K02110]
- FOH10_29310: inorganic diphosphatase [K01507; EC 3.6.1.1]
- FOH10_21710: RNA degradosome polyphosphate kinase [K00937; EC 2.7.4.1]

Modules complete in this genome
- Succinate dehydrogenase, prokaryotes (M00149)
- Cytochrome bc1 complex respiratory unit (M00151)
- Cytochrome c oxidase, prokaryotes (M00155)
- F-type ATPase, prokaryotes and chloroplasts (M00157)
